Protein lipoylation via endogenous pathway in Rheinheimera lutimaris

Class: Protein modification. Proteins placed by automatic annotation (unreviewed entries).

Sub-pathway: protein N(6)-(lipoyl)lysine from octanoyl-[acyl-carrier-protein]
Step 1 of 2: lipoyl(octanoyl) transferase (EC 2.3.1.181). Genes: lipB (HRH59_14100, A0A7Y5EJU0)
  octanoyl-[ACP] + L-lysyl-[protein] = N(6)-octanoyl-L-lysyl-[protein] + holo-[ACP] + H(+) [RHEA:17665]
Step 2 of 2: lipoyl synthase (EC 2.8.1.8). Genes: lipA (HRH59_14095, A0A7Y5EIM5)
  [[Fe-S] cluster scaffold protein carrying a second [4Fe-4S](2+) cluster] + N(6)-octanoyl-L-lysyl-[protein] + 2 oxidized [2Fe-2S]-[ferredoxin] + 2 S-adenosyl-L-methionine + 4 H(+) = [[Fe-S] cluster scaffold protein] + N(6)-[(R)-dihydrolipoyl]-L-lysyl-[protein] + 4 Fe(3+) + 2 hydrogen sulfide + 2 5'-deoxyadenosine + 2 L-methionine + 2 reduced [2Fe-2S]-[ferredoxin] [RHEA:16585]
